A KEGG organism pathway
Organism: Planococcus versutus (Prokaryotes > Bacteria > Bacilli > Planococcus)
The steps and any description are KEGG's general ones. This genome's genes are matched to them by orthology.

Reaction sequence 1
(1) 5-Phospho-alpha-D-ribose 1-diphosphate <=> 1-(5-Phospho-D-ribosyl)-ATP. 1-(5-Phospho-D-ribosyl)-ATP + Diphosphate <=> ATP + 5-Phospho-alpha-D-ribose 1-diphosphate (R01071, EC 2.4.2.17). Catalysed by ATP phosphoribosyltransferase: I858_002535; ATP phosphoribosyltransferase regulatory subunit: I858_002540.
(2) 1-(5-Phospho-D-ribosyl)-ATP => Phosphoribosyl-AMP. 1-(5-Phospho-D-ribosyl)-ATP + H2O <=> Phosphoribosyl-AMP + Diphosphate (R04035, EC 3.6.1.31). Catalysed by phosphoribosyl-AMP cyclohydrolase / phosphoribosyl-ATP pyrophosphohydrolase: I858_002505.
(3) Phosphoribosyl-AMP => 5-(5-Phospho-D-ribosylaminoformimino)-1-(5-phosphoribosyl)-imidazole-4-carboxamide. Phosphoribosyl-AMP + H2O <=> 5-(5-Phospho-D-ribosylaminoformimino)-1-(5-phosphoribosyl)-imidazole-4-carboxamide (R04037, EC 3.5.4.19). Catalysed by phosphoribosyl-AMP cyclohydrolase / phosphoribosyl-ATP pyrophosphohydrolase: I858_002505.
(4) 5-(5-Phospho-D-ribosylaminoformimino)-1-(5-phosphoribosyl)-imidazole-4-carboxamide <=> N-(5'-Phospho-D-1'-ribulosylformimino)-5-amino-1-(5''-phospho-D-ribosyl)-4-imidazolecarboxamide (R04640, EC 5.3.1.16). Catalysed by phosphoribosylformimino-5-aminoimidazole carboxamide ribotide isomerase: I858_002515.
(5) N-(5'-Phospho-D-1'-ribulosylformimino)-5-amino-1-(5''-phospho-D-ribosyl)-4-imidazolecarboxamide => D-erythro-1-(Imidazol-4-yl)glycerol 3-phosphate. N-(5'-Phospho-D-1'-ribulosylformimino)-5-amino-1-(5''-phospho-D-ribosyl)-4-imidazolecarboxamide + L-Glutamine <=> D-erythro-1-(Imidazol-4-yl)glycerol 3-phosphate + 1-(5'-Phosphoribosyl)-5-amino-4-imidazolecarboxamide + L-Glutamate (R04558, EC 4.3.2.10). Catalysed by imidazole glycerol-phosphate synthase subunit HisF: I858_002510; imidazole glycerol-phosphate synthase subunit HisH: I858_002520.
(6) D-erythro-1-(Imidazol-4-yl)glycerol 3-phosphate => 3-(Imidazol-4-yl)-2-oxopropyl phosphate. D-erythro-1-(Imidazol-4-yl)glycerol 3-phosphate <=> 3-(Imidazol-4-yl)-2-oxopropyl phosphate + H2O (R03457, EC 4.2.1.19). Catalysed by imidazoleglycerol-phosphate dehydratase: I858_002525.
(7) 3-(Imidazol-4-yl)-2-oxopropyl phosphate <=> L-Histidinol phosphate. L-Histidinol phosphate + 2-Oxoglutarate <=> 3-(Imidazol-4-yl)-2-oxopropyl phosphate + L-Glutamate (R03243, EC 2.6.1.9). Catalysed by histidinol-phosphate aminotransferase: I858_006395.
(8) L-Histidinol phosphate => L-Histidinol. L-Histidinol phosphate + H2O <=> L-Histidinol + Orthophosphate (R03013, EC 3.1.3.15). Catalysed by histidinol-phosphatase (PHP family): I858_001490.
(9) L-Histidinol => L-Histidinal. L-Histidinol + NAD+ <=> L-Histidinal + NADH + H+ (R03012, EC 1.1.1.23). Catalysed by histidinol dehydrogenase: I858_002530.
(10) L-Histidinal => L-Histidine. L-Histidinal + H2O + NAD+ <=> L-Histidine + NADH + H+ (R01163, EC 1.1.1.23). Catalysed by histidinol dehydrogenase: I858_002530.

Further reactions
* Imidazole-4-acetaldehyde => Imidazole-4-acetate. Imidazole-4-acetaldehyde + NAD+ + H2O <=> Imidazole-4-acetate + NADH + H+ (R04065, EC 1.2.1.3). Catalysed by aldehyde dehydrogenase (NAD+): I858_003530, I858_012450.
* N-Methylhistamine => Methylimidazole acetaldehyde. N-Methylhistamine + H2O + Oxygen <=> Methylimidazole acetaldehyde + Ammonia + Hydrogen peroxide (R04674, EC 1.4.3.4). Catalysed by monoamine oxidase: I858_001785.

The pathway described above: Histidine metabolism - Planococcus versutus
KEGG pathway pll00340
Class: Metabolism > Amino acid metabolism

Modules complete in this genome
* Histidine biosynthesis, PRPP => histidine (M00026)
